A KEGG organism pathway
Organism: Sphingobacterium spiritivorum (Prokaryotes > Bacteria > Bacteroidota > Sphingobacterium)
The steps and any description are KEGG's general ones. This genome's genes are matched to them by orthology.

Reaction sequence 1:
1. GDP-mannose => GDP-4-dehydro-6-deoxy-D-mannose. GDP-mannose <=> GDP-4-dehydro-6-deoxy-D-mannose + H2O (R00888, EC 4.2.1.47). Catalysed by GDPmannose 4,6-dehydratase: gmd (I6J01_09200).
2. GDP-4-dehydro-6-deoxy-D-mannose => GDP-L-fucose. GDP-L-fucose + NADP+ <=> GDP-4-dehydro-6-deoxy-D-mannose + NADPH + H+ (R05692, EC 1.1.1.271). Catalysed by GDP-L-fucose synthase: I6J01_09195.

Reaction sequence 2 (genes listed for only part of it):
1. D-Mannose => D-Mannose 6-phosphate. Reaction R01326. No gene is listed for this step.
2. D-Mannose 6-phosphate <=> D-Mannose 1-phosphate (R01818, EC 5.4.2.8). Catalysed by phosphomannomutase: glmM (I6J01_13580).
3. D-Mannose 1-phosphate => GDP-mannose. GTP + D-Mannose 1-phosphate <=> Diphosphate + GDP-mannose (R00885, EC 2.7.7.13). Catalysed by mannose-1-phosphate guanylyltransferase: I6J01_09225.

Further reactions:
* D-Fructose => D-Fructose 6-phosphate. ATP + D-Fructose <=> ADP + D-Fructose 6-phosphate (R00760, EC 2.7.1.4). Catalysed by fructokinase: I6J01_21120.
* D-Fructose 6-phosphate => D-Fructose 1,6-bisphosphate. ATP + D-Fructose 6-phosphate <=> ADP + D-Fructose 1,6-bisphosphate (R00756, EC 2.7.1.11). Catalysed by 6-phosphofructokinase 1: pfkA (I6J01_09080), pfkA (I6J01_14460).
* D-Fructose 1,6-bisphosphate => D-Fructose 6-phosphate. D-Fructose 1,6-bisphosphate + H2O <=> D-Fructose 6-phosphate + Orthophosphate (R00762, EC 3.1.3.11). Catalysed by fructose-1,6-bisphosphatase I: fbp (I6J01_11615).
* D-Fructose 1,6-bisphosphate <=> D-Glyceraldehyde 3-phosphate. D-Fructose 1,6-bisphosphate <=> Glycerone phosphate + D-Glyceraldehyde 3-phosphate (R01068, EC 4.1.2.13). Catalysed by fructose-bisphosphate aldolase, class II: fbaA (I6J01_18350); fructose-bisphosphate aldolase, class I: I6J01_18910.
* D-Glyceraldehyde 3-phosphate <=> Glycerone phosphate (R01015, EC 5.3.1.1). Catalysed by triosephosphate isomerase (TIM): I6J01_18080.
* D-Fructose 1-phosphate <=> Glycerone phosphate + D-Glyceraldehyde (R02568, EC 4.1.2.13). Catalysed by fructose-bisphosphate aldolase, class II: fbaA; fructose-bisphosphate aldolase, class I: I6J01_18910.
* L-Rhamnose <=> L-Rhamnulose (R02437, EC 5.3.1.14). Catalysed by L-rhamnose isomerase / sugar isomerase: I6J01_05815.
* alpha-D-Glucose <=> D-Fructose (R00878, EC 5.3.1.5). Catalysed by xylose isomerase: xylA (I6J01_11265).
* D-Allose 6-phosphate <=> D-Allulose 6-phosphate (R09030, EC 5.3.1.6). Catalysed by ribose 5-phosphate isomerase B: rpiB (I6J01_04515).
* L-Fucose => L-Fucono-1,5-lactone. L-Fucose + NAD+ <=> L-Fucono-1,5-lactone + NADH + H+ (R08926, EC 1.1.1.122). Catalysed by D-threo-aldose 1-dehydrogenase: I6J01_21385.
* L-Fucono-1,5-lactone => L-Fuconate. L-Fucono-1,5-lactone + H2O <=> L-Fuconate (R10689, EC 3.1.1.120). Catalysed by L-fucono-1,5-lactonase: I6J01_18420.
* beta-L-Fucopyranose => L-Fucono-1,5-lactone. beta-L-Fucopyranose + NADP+ <=> L-Fucono-1,5-lactone + NADPH + H+ (R13105, EC 1.1.1.435). Catalysed by L-fucose dehydrogenase: I6J01_18425.
* Mannitol <=> D-Fructose. Mannitol + NAD+ <=> D-Fructose + NADH + H+ (R00868, EC 1.1.1.67). Catalysed by mannitol 2-dehydrogenase: I6J01_21105.

Other genes on the map:
* I6J01_18415: fumarylacetoacetate hydrolase family protein

The pathway described above: Fructose and mannose metabolism - Sphingobacterium spiritivorum
KEGG pathway sspi00051
Class: Metabolism > Carbohydrate metabolism

Modules complete in this genome:
* GDP-L-Fuc biosynthesis, GDP-Man => GDP-L-Fuc (M01016)
